Organism: Colletotrichum higginsianum IMI 349063. Proteins placed by automatic annotation (unreviewed entries).

Sub-pathway: sulfite from sulfate
Step 1 of 3: sulfate adenylyltransferase (EC 2.7.7.4); adenylyl-sulfate kinase (EC 2.7.1.25). Genes: MET3 (CH63R_09979, H1V9N0)
  sulfate + ATP + H(+) = adenosine 5'-phosphosulfate + diphosphate [RHEA:18133]
  adenosine 5'-phosphosulfate + ATP = 3'-phosphoadenylyl sulfate + ADP + H(+) [RHEA:24152]
Step 2 of 3: adenylyl-sulfate kinase (EC 2.7.1.25). Genes: CH63R_01130 (A0A1B7YV75)
  adenosine 5'-phosphosulfate + ATP = 3'-phosphoadenylyl sulfate + ADP + H(+) [RHEA:24152]

Pathway: hydrogen sulfide biosynthesis (sulfur metabolism) in Colletotrichum higginsianum IMI 349063.
